Clusters of the STRING functional association network
Organism: Streptosporangium amethystogenes

Cell cycle, and Penicillin binding: GCA_000721075_00892; GCA_000721075_00914; GCA_000721075_01372; GCA_000721075_01374; GCA_000721075_01377; GCA_000721075_01378; GCA_000721075_01391; GCA_000721075_01707; GCA_000721075_01821; GCA_000721075_02250; GCA_000721075_02261; GCA_000721075_02262; GCA_000721075_02278; GCA_000721075_02279; GCA_000721075_02280; GCA_000721075_02281; GCA_000721075_02282; GCA_000721075_02283; GCA_000721075_02284; GCA_000721075_02285; GCA_000721075_02286; GCA_000721075_02287; GCA_000721075_02288; GCA_000721075_02289; GCA_000721075_02290; GCA_000721075_02291; GCA_000721075_02292; GCA_000721075_02293; GCA_000721075_02294; GCA_000721075_02295; GCA_000721075_02667; GCA_000721075_03673; GCA_000721075_03752; GCA_000721075_04371; GCA_000721075_04392; GCA_000721075_04687; GCA_000721075_05935; GCA_000721075_06061; GCA_000721075_06336; GCA_000721075_06681; GCA_000721075_07557; GCA_000721075_07804; GCA_000721075_07805; GCA_000721075_07806; GCA_000721075_07807; GCA_000721075_07808; GCA_000721075_07958
Peptidoglycan biosynthesis, and Reproduction: GCA_000721075_00892; GCA_000721075_01391; GCA_000721075_01707; GCA_000721075_01821; GCA_000721075_02250; GCA_000721075_02261; GCA_000721075_02262; GCA_000721075_02278; GCA_000721075_02279; GCA_000721075_02280; GCA_000721075_02281; GCA_000721075_02282; GCA_000721075_02283; GCA_000721075_02284; GCA_000721075_02285; GCA_000721075_02286; GCA_000721075_02287; GCA_000721075_02288; GCA_000721075_02289; GCA_000721075_02290; GCA_000721075_02291; GCA_000721075_02292; GCA_000721075_02293; GCA_000721075_02294; GCA_000721075_02295; GCA_000721075_02667; GCA_000721075_03673; GCA_000721075_03752; GCA_000721075_04371; GCA_000721075_04392; GCA_000721075_04687; GCA_000721075_05935; GCA_000721075_06061; GCA_000721075_06336; GCA_000721075_06681; GCA_000721075_07557; GCA_000721075_07804; GCA_000721075_07805; GCA_000721075_07806; GCA_000721075_07807; GCA_000721075_07808; GCA_000721075_07958
Cell shape, and Penicillin binding: GCA_000721075_00892; GCA_000721075_01391; GCA_000721075_01707; GCA_000721075_02250; GCA_000721075_02261; GCA_000721075_02284; GCA_000721075_02285; GCA_000721075_02286; GCA_000721075_02287; GCA_000721075_02288; GCA_000721075_02289; GCA_000721075_02290; GCA_000721075_02291; GCA_000721075_02292; GCA_000721075_02667; GCA_000721075_03673; GCA_000721075_03752; GCA_000721075_04371; GCA_000721075_04392; GCA_000721075_04687; GCA_000721075_05935; GCA_000721075_06681; GCA_000721075_07557; GCA_000721075_07804; GCA_000721075_07805; GCA_000721075_07806; GCA_000721075_07807; GCA_000721075_07808
Penicillin binding, and Cell cycle protein: GCA_000721075_01707; GCA_000721075_02250; GCA_000721075_02284; GCA_000721075_02287; GCA_000721075_02292; GCA_000721075_02667; GCA_000721075_03673; GCA_000721075_07557; GCA_000721075_07804; GCA_000721075_07805; GCA_000721075_07806; GCA_000721075_07807; GCA_000721075_07808
Mixed, incl. Cell division site, and Cell cycle protein: GCA_000721075_01707; GCA_000721075_02284; GCA_000721075_02287; GCA_000721075_02292; GCA_000721075_03673
Mixed, incl. Cell morphogenesis, and Cell cycle protein: GCA_000721075_07804; GCA_000721075_07805; GCA_000721075_07806; GCA_000721075_07807; GCA_000721075_07808
Peptidoglycan synthesis: GCA_000721075_02261; GCA_000721075_02285; GCA_000721075_02286; GCA_000721075_02288; GCA_000721075_02289; GCA_000721075_02290; GCA_000721075_02291; GCA_000721075_03752; GCA_000721075_04392; GCA_000721075_04687; GCA_000721075_06681
Mur ligase family, glutamate ligase domain, and Undecaprenyldiphospho-muramoylpentapeptide beta-N-acetylglucosaminyltransferase activity: GCA_000721075_02286; GCA_000721075_02288; GCA_000721075_02289; GCA_000721075_02290; GCA_000721075_02291
Mixed, incl. Septation, and DivIVA protein: GCA_000721075_01821; GCA_000721075_02278; GCA_000721075_02279; GCA_000721075_02280; GCA_000721075_02281; GCA_000721075_02282; GCA_000721075_02283; GCA_000721075_02293; GCA_000721075_02294; GCA_000721075_02295; GCA_000721075_06336; GCA_000721075_07958
Septation, and DivIVA protein: GCA_000721075_02278; GCA_000721075_02279; GCA_000721075_02280; GCA_000721075_02281; GCA_000721075_02283; GCA_000721075_06336
Mixed, incl. Horizontal gene transfer, and SLBB domain: GCA_000721075_00125; GCA_000721075_00126; GCA_000721075_00127; GCA_000721075_00129; GCA_000721075_01001; GCA_000721075_01002; GCA_000721075_01003; GCA_000721075_03745; GCA_000721075_04158; GCA_000721075_04159; GCA_000721075_07254
Horizontal gene transfer, and SLBB domain: GCA_000721075_00125; GCA_000721075_00126; GCA_000721075_04158; GCA_000721075_04159; GCA_000721075_07254
Mixed, incl. DHHA1 domain, and YceG-like family: GCA_000721075_06056; GCA_000721075_06057; GCA_000721075_06058; GCA_000721075_06059; GCA_000721075_06060
Ribonucleoside monophosphate metabolic process, and CTP metabolic process: GCA_000721075_00994; GCA_000721075_01224; GCA_000721075_01499; GCA_000721075_01500; GCA_000721075_02229; GCA_000721075_02230; GCA_000721075_02342; GCA_000721075_02344; GCA_000721075_02345; GCA_000721075_02346; GCA_000721075_02347; GCA_000721075_02348; GCA_000721075_02349; GCA_000721075_02350; GCA_000721075_02351; GCA_000721075_02778; GCA_000721075_02831; GCA_000721075_03189; GCA_000721075_03262; GCA_000721075_03263; GCA_000721075_03313; GCA_000721075_03348; GCA_000721075_03396; GCA_000721075_04118; GCA_000721075_04311; GCA_000721075_04521; GCA_000721075_04522; GCA_000721075_04524; GCA_000721075_04689; GCA_000721075_04692; GCA_000721075_04696; GCA_000721075_04818; GCA_000721075_05143; GCA_000721075_05150; GCA_000721075_05152; GCA_000721075_05153; GCA_000721075_05163; GCA_000721075_05164; GCA_000721075_05176; GCA_000721075_06044; GCA_000721075_06186; GCA_000721075_06457; GCA_000721075_07809
Purine nucleoside monophosphate metabolic process, and De novo CTP biosynthetic process: GCA_000721075_00994; GCA_000721075_01224; GCA_000721075_01499; GCA_000721075_01500; GCA_000721075_02342; GCA_000721075_02778; GCA_000721075_02831; GCA_000721075_03262; GCA_000721075_03263; GCA_000721075_03313; GCA_000721075_03348; GCA_000721075_03396; GCA_000721075_04521; GCA_000721075_04522; GCA_000721075_04524; GCA_000721075_04689; GCA_000721075_04692; GCA_000721075_04818; GCA_000721075_05143; GCA_000721075_05150; GCA_000721075_05152; GCA_000721075_05153; GCA_000721075_05163; GCA_000721075_05164; GCA_000721075_06044; GCA_000721075_06186; GCA_000721075_06457; GCA_000721075_07809
IMP metabolic process: GCA_000721075_01224; GCA_000721075_01499; GCA_000721075_01500; GCA_000721075_02831; GCA_000721075_03262; GCA_000721075_03263; GCA_000721075_04689; GCA_000721075_04692; GCA_000721075_05143; GCA_000721075_05150; GCA_000721075_05152; GCA_000721075_05153; GCA_000721075_05163; GCA_000721075_05164
De novo IMP biosynthetic process: GCA_000721075_01224; GCA_000721075_03262; GCA_000721075_03263; GCA_000721075_04689; GCA_000721075_05150; GCA_000721075_05152; GCA_000721075_05153; GCA_000721075_05164
GMP metabolic process, and AMP salvage: GCA_000721075_02342; GCA_000721075_03313; GCA_000721075_03348; GCA_000721075_03396; GCA_000721075_06044; GCA_000721075_06186; GCA_000721075_06457
De novo UMP biosynthetic process, and Globin: GCA_000721075_02344; GCA_000721075_02345; GCA_000721075_02346; GCA_000721075_02347; GCA_000721075_02348; GCA_000721075_02349; GCA_000721075_02350; GCA_000721075_02351; GCA_000721075_04118; GCA_000721075_04311; GCA_000721075_04696; GCA_000721075_05176
De novo UMP biosynthetic process: GCA_000721075_02345; GCA_000721075_02346; GCA_000721075_02347; GCA_000721075_02348; GCA_000721075_02349; GCA_000721075_02350
Mixed, incl. Deaminase activity, and UMP salvage: GCA_000721075_00396; GCA_000721075_00564; GCA_000721075_00867; GCA_000721075_02002; GCA_000721075_02438; GCA_000721075_03107; GCA_000721075_03228; GCA_000721075_03231; GCA_000721075_03235; GCA_000721075_03236; GCA_000721075_04736; GCA_000721075_05964; GCA_000721075_06617; GCA_000721075_07475; GCA_000721075_07711
UMP salvage, and Pyrimidine nucleoside metabolic process: GCA_000721075_03107; GCA_000721075_03228; GCA_000721075_03235; GCA_000721075_03236; GCA_000721075_05964
Adenosine deaminase, and Inosine-uridine preferring nucleoside hydrolase: GCA_000721075_00564; GCA_000721075_02438; GCA_000721075_03231; GCA_000721075_04736; GCA_000721075_07475
Mixed, incl. Riboflavin metabolic process, and Folic acid-containing compound biosynthetic process: GCA_000721075_00220; GCA_000721075_00824; GCA_000721075_00826; GCA_000721075_00827; GCA_000721075_00836; GCA_000721075_00837; GCA_000721075_00838; GCA_000721075_00839; GCA_000721075_00840; GCA_000721075_00841; GCA_000721075_00843; GCA_000721075_00844; GCA_000721075_00845; GCA_000721075_02098; GCA_000721075_02314; GCA_000721075_02315; GCA_000721075_02317; GCA_000721075_02340; GCA_000721075_03371; GCA_000721075_04197; GCA_000721075_06122; GCA_000721075_06123; GCA_000721075_06390; GCA_000721075_06477; GCA_000721075_06566; GCA_000721075_06567; GCA_000721075_07812
Riboflavin metabolic process, and Folic acid-containing compound biosynthetic process: GCA_000721075_00220; GCA_000721075_00836; GCA_000721075_00837; GCA_000721075_00838; GCA_000721075_00839; GCA_000721075_00840; GCA_000721075_00841; GCA_000721075_00843; GCA_000721075_00844; GCA_000721075_00845; GCA_000721075_02098; GCA_000721075_02314; GCA_000721075_02315; GCA_000721075_02317; GCA_000721075_04197; GCA_000721075_06390; GCA_000721075_06566; GCA_000721075_06567; GCA_000721075_07812
Folic acid-containing compound biosynthetic process, and Zincin-like metallopeptidase: GCA_000721075_00836; GCA_000721075_00837; GCA_000721075_00838; GCA_000721075_00839; GCA_000721075_00840; GCA_000721075_00841; GCA_000721075_00843; GCA_000721075_00844; GCA_000721075_00845; GCA_000721075_02098; GCA_000721075_07812
Folate biosynthesis, and GTP cyclohydrolase activity: GCA_000721075_00837; GCA_000721075_00838; GCA_000721075_00840; GCA_000721075_00841; GCA_000721075_02098; GCA_000721075_07812
Riboflavin biosynthesis, and 5-amino-6-(5-phosphoribosylamino)uracil reductase activity: GCA_000721075_02314; GCA_000721075_02315; GCA_000721075_02317; GCA_000721075_06566; GCA_000721075_06567
Pantothenate metabolic process, and Pantothenate kinase activity: GCA_000721075_00824; GCA_000721075_00826; GCA_000721075_00827; GCA_000721075_02340; GCA_000721075_03371; GCA_000721075_06477
Mixed, incl. Deoxyribonucleotide metabolic process, and Dihydrofolate reductase activity: GCA_000721075_00057; GCA_000721075_00641; GCA_000721075_00919; GCA_000721075_00941; GCA_000721075_01105; GCA_000721075_01808; GCA_000721075_01809; GCA_000721075_04074; GCA_000721075_04254; GCA_000721075_04309; GCA_000721075_04863; GCA_000721075_04928; GCA_000721075_04929; GCA_000721075_05507; GCA_000721075_06165; GCA_000721075_06166; GCA_000721075_06650; GCA_000721075_06679; GCA_000721075_07336; GCA_000721075_07956; GCA_000721075_08239; GCA_000721075_08253; GCA_000721075_08254; GCA_000721075_08255; GCA_000721075_08256; GCA_000721075_08257; GCA_000721075_08258; GCA_000721075_08259; GCA_000721075_08322; GCA_000721075_08323; GCA_000721075_08421
Mixed, incl. Deoxyribonucleotide metabolic process, and Dihydrofolate reductase activity: GCA_000721075_00057; GCA_000721075_00641; GCA_000721075_00919; GCA_000721075_00941; GCA_000721075_01105; GCA_000721075_01808; GCA_000721075_01809; GCA_000721075_04074; GCA_000721075_04254; GCA_000721075_04309; GCA_000721075_04863; GCA_000721075_04928; GCA_000721075_04929; GCA_000721075_05507; GCA_000721075_06165; GCA_000721075_06166; GCA_000721075_06650; GCA_000721075_06679; GCA_000721075_07336; GCA_000721075_07956; GCA_000721075_08239; GCA_000721075_08258; GCA_000721075_08322; GCA_000721075_08323; GCA_000721075_08421
Deoxyribonucleoside triphosphate metabolic process, and Dihydrofolate reductase activity: GCA_000721075_00057; GCA_000721075_00641; GCA_000721075_00919; GCA_000721075_04074; GCA_000721075_04254; GCA_000721075_04309; GCA_000721075_04863; GCA_000721075_05507; GCA_000721075_06650; GCA_000721075_07336; GCA_000721075_07956; GCA_000721075_08239; GCA_000721075_08258; GCA_000721075_08421
Deoxyribonucleoside monophosphate metabolic process: GCA_000721075_00919; GCA_000721075_04254; GCA_000721075_04309; GCA_000721075_06650; GCA_000721075_07336; GCA_000721075_08258
Dihydrofolate reductase activity: GCA_000721075_04074; GCA_000721075_05507; GCA_000721075_07956; GCA_000721075_08239; GCA_000721075_08421
Ribonucleoside-diphosphate reductase activity, and Ribonucleotide reductase, barrel domain: GCA_000721075_00941; GCA_000721075_01105; GCA_000721075_01808; GCA_000721075_01809; GCA_000721075_06165; GCA_000721075_08322; GCA_000721075_08323
Mixed, incl. dTDP metabolic process, and GTP metabolic process: GCA_000721075_08253; GCA_000721075_08254; GCA_000721075_08255; GCA_000721075_08256; GCA_000721075_08257
Mixed, incl. Pyridine nucleotide biosynthetic process, and TrkA-C domain: GCA_000721075_00117; GCA_000721075_00136; GCA_000721075_00153; GCA_000721075_00158; GCA_000721075_00164; GCA_000721075_00200; GCA_000721075_00201; GCA_000721075_00202; GCA_000721075_00623; GCA_000721075_00825; GCA_000721075_00913; GCA_000721075_00990; GCA_000721075_01097; GCA_000721075_01098; GCA_000721075_02311; GCA_000721075_02312; GCA_000721075_02440; GCA_000721075_02499; GCA_000721075_02566; GCA_000721075_02567; GCA_000721075_04247; GCA_000721075_04248; GCA_000721075_04249; GCA_000721075_04682; GCA_000721075_05636; GCA_000721075_06018; GCA_000721075_06205; GCA_000721075_06425; GCA_000721075_06469; GCA_000721075_07792
